Type V secretion system in Chamaesiphon minutus PCC 6605

Genome GCF_000317145.1 (Cyanobacteriota); 2 of 4 orthologous groups present.

- FhaC, Two-partner (type Vb) secretion system  protein, HlyB/FhaC/ShlB/HecB family (COG2831): CHA6605_RS03315 (WP_015158131.1, 563 aa)
- TamB, Autotransporter translocation and assembly protein TamB (COG2911): CHA6605_RS15495 (WP_015160368.1, 2048 aa)
Not found in this genome: Hia (COG5295), EstA (COG5571)
